Pathway: Folate transport and metabolism - Streptomonospora litoralis
KEGG pathway strr04981
Organism: Streptomonospora litoralis (Prokaryotes > Bacteria > Actinomycetota > Streptomonospora)
Derived from the reference map by orthology, which does not show that the pathway is active here.
Class: Organismal Systems > Digestive system

Genes:
  mmuM (EKD16_13315): Homocysteine S-methyltransferase [K00547; EC 2.1.1.10]
  metH (EKD16_14100): Methionine synthase [K00548; EC 2.1.1.13]
  glyA2 (EKD16_19990): Serine hydroxymethyltransferase 2 [K00600; EC 2.1.2.1]
  EKD16_20515: 5-formyltetrahydrofolate cyclo-ligase family protein [K01934; EC 6.3.3.2]
